3-deoxy-D-manno-octulosonate biosynthesis in Allobosea psychrotolerans

Class: Carbohydrate biosynthesis. Proteins placed by automatic annotation (unreviewed entries).

Sub-pathway: 3-deoxy-D-manno-octulosonate from D-ribulose 5-phosphate
Step 2 of 3: 3-deoxy-8-phosphooctulonate synthase (EC 2.5.1.55). Genes: kdsA (CYD53_102381, A0A2S4MLE6)
  D-arabinose 5-phosphate + phosphoenolpyruvate + H2O = 3-deoxy-alpha-D-manno-2-octulosonate-8-phosphate + phosphate [RHEA:14053]
